One subsystem of EMBL GEMs Chryseobacterium formosense LMG 24722, a genome-scale metabolic model of Chryseobacterium formosense LMG 24722: 4 reactions and 2 genes.
The model file names no subsystems; reactions are grouped by the subsystem or pathway that their identifiers have in BiGG, VMH, KEGG or MetaCyc, so a group may be only a fragment of its pathway.

reaction | equation | compartment | EC | gene rule | PMID
Arabinose reductase | L-Arabinose + H+ + NADPH <-> NADP+ + L Arabinitol | cytosol | 1.1.1.2, 1.1.1.21 | WP_034674106.1 | -
FORAMD | H2O + Formamide -> Formate + Ammonium | cytosol | 3.5.1.49 | - | -
Alpha N arabinofuranosidase | 3 H2O + Alpha L Arabinan -> 3 L-Arabinose | extracellular space | - | WP_034673616.1 | -
Methyl cis aconitase | 2-Methylcitrate <-> Methylisocitrate | cytosol | - | - | -

Genes: WP_034674106.1, WP_034673616.1

Subsystem: Carbohydrates and related molecules